Phospholipid metabolism in Mycoplasmopsis gallinacea

Class: Lipid metabolism. Proteins placed by automatic annotation (unreviewed entries).

Member: acyl phosphate:glycerol-3-phosphate acyltransferase (EC 2.3.1.275). Genes: plsY (NCTC10183_00411, A0A0D5ZK69)
  an acyl phosphate + sn-glycerol 3-phosphate = a 1-acyl-sn-glycero-3-phosphate + phosphate [RHEA:34075]
Member: phosphate acyltransferase (EC 2.3.1.274). Genes: plsX (NCTC10183_00519, A0A449A3E5)
  a fatty acyl-[ACP] + phosphate = an acyl phosphate + holo-[ACP] [RHEA:42292]
